Pathway: Caffeine metabolism - Oncorhynchus masou masou (cherry salmon)
KEGG pathway omm00232
Organism: Oncorhynchus masou masou (cherry salmon) (Eukaryotes > Animals > Fishes > other Teleostei)
Genes are placed on KEGG's reference pathway by orthology. The organism may not use every step.
Class: Metabolism > Biosynthesis of other secondary metabolites

[Reactions]
* 1-Methylxanthine => 1-Methyluric acid. 1-Methylxanthine + H2O + Oxygen <=> 1-Methyluric acid + Hydrogen peroxide (R07942, EC 1.17.3.2). Catalysed by xanthine dehydrogenase/oxidase: xdh (135508511).
* 1,3,7-Trimethyluric acid => 3,6,8-Trimethylallantoin. 1,3,7-Trimethyluric acid + Oxygen + 2 H2O <=> 3,6,8-Trimethylallantoin + CO2 + Hydrogen peroxide (R07981, EC 1.7.3.3). Catalysed by urate oxidase: uox (135557351).
* 1,7-Dimethylxanthine <=> 5-Acetylamino-6-formylamino-3-methyluracil (R07940, EC 2.3.1.5). Catalysed by arylamine N-acetyltransferase: 135550907.
* 1,7-Dimethylxanthine => 1,7-Dimethyluric acid. 1,7-Dimethylxanthine + Oxygen + H2O <=> 1,7-Dimethyluric acid + Hydrogen peroxide (R07977, EC 1.17.3.2). Catalysed by xanthine dehydrogenase/oxidase: xdh.
* Theobromine => 3,7-Dimethyluric acid. Theobromine + H2O + Oxygen <=> 3,7-Dimethyluric acid + Hydrogen peroxide (R07978, EC 1.17.3.2). Catalysed by xanthine dehydrogenase/oxidase: xdh.
* 7-Methylxanthine => 7-Methyluric acid. 7-Methylxanthine + Oxygen + H2O <=> 7-Methyluric acid + Hydrogen peroxide (R07979, EC 1.17.3.2). Catalysed by xanthine dehydrogenase/oxidase: xdh.
